Fatty acid biosynthesis - Crassaminicella thermophila
KEGG pathway crs00061
Organism: Crassaminicella thermophila (Prokaryotes > Bacteria > Clostridia > Crassaminicella)
The steps and any description are KEGG's general ones. This genome's genes are matched to them by orthology.
Class: Metabolism > Lipid metabolism

Fatty acid biosynthesis, elongation (module M00083, complete in this genome)
1. Acetyl-[acyl-carrier protein] + Malonyl-[acyl-carrier protein] => Acetoacetyl-[acp]. Acetyl-[acyl-carrier protein] + Malonyl-[acyl-carrier protein] <=> Acetoacetyl-[acp] + CO2 + Acyl-carrier protein (R04355, EC 2.3.1.179). Catalysed by 3-oxoacyl-[acyl-carrier-protein] synthase II: fabF (FQB35_06360), fabF (FQB35_11015).
2. Acetoacetyl-[acp] <=> (3R)-3-Hydroxybutanoyl-[acyl-carrier protein]. (3R)-3-Hydroxybutanoyl-[acyl-carrier protein] + NADP+ <=> Acetoacetyl-[acp] + NADPH + H+ (R04533, EC 1.1.1.100). Catalysed by 3-oxoacyl-[acyl-carrier protein] reductase: fabG (FQB35_06350).
3. (3R)-3-Hydroxybutanoyl-[acyl-carrier protein] <=> But-2-enoyl-[acyl-carrier protein]. (3R)-3-Hydroxybutanoyl-[acyl-carrier protein] <=> But-2-enoyl-[acyl-carrier protein] + H2O (R04428, EC 4.2.1.59). Catalysed by 3-hydroxyacyl-[acyl-carrier-protein] dehydratase: fabZ (FQB35_13510).
4. But-2-enoyl-[acyl-carrier protein] <=> Butyryl-[acp]. Butyryl-[acp] + NAD+ <=> But-2-enoyl-[acyl-carrier protein] + NADH + H+ (R04429, EC 1.3.1.9). Catalysed by enoyl-[acyl-carrier protein] reductase I: fabI (FQB35_11090); enoyl-[acyl-carrier protein] reductase II: fabK (FQB35_06340). Alternatively: Butyryl-[acp] + NADP+ <=> But-2-enoyl-[acyl-carrier protein] + NADPH + H+ (R04430, EC 1.3.1.10). Catalysed by enoyl-[acyl-carrier protein] reductase I: fabI.
5. Butyryl-[acp] + Malonyl-[acyl-carrier protein] => 3-Oxohexanoyl-[acp]. Butyryl-[acp] + Malonyl-[acyl-carrier protein] <=> 3-Oxohexanoyl-[acp] + CO2 + Acyl-carrier protein (R04952, EC 2.3.1.179). Catalysed by 3-oxoacyl-[acyl-carrier-protein] synthase II: fabF.
6. 3-Oxohexanoyl-[acp] <=> (3R)-3-Hydroxyhexanoyl-[acyl-carrier protein]. (3R)-3-Hydroxyhexanoyl-[acyl-carrier protein] + NADP+ <=> 3-Oxohexanoyl-[acp] + NADPH + H+ (R04953, EC 1.1.1.100). Catalysed by 3-oxoacyl-[acyl-carrier protein] reductase: fabG.
7. (3R)-3-Hydroxyhexanoyl-[acyl-carrier protein] <=> trans-Hex-2-enoyl-[acp]. (3R)-3-Hydroxyhexanoyl-[acyl-carrier protein] <=> trans-Hex-2-enoyl-[acp] + H2O (R04954, EC 4.2.1.59). Catalysed by 3-hydroxyacyl-[acyl-carrier-protein] dehydratase: fabZ.
8. trans-Hex-2-enoyl-[acp] <=> Hexanoyl-[acp]. Hexanoyl-[acp] + NAD+ <=> trans-Hex-2-enoyl-[acp] + NADH + H+ (R04955, EC 1.3.1.9). Catalysed by enoyl-[acyl-carrier protein] reductase I: fabI; enoyl-[acyl-carrier protein] reductase II: fabK. Alternatively: Hexanoyl-[acp] + NADP+ <=> trans-Hex-2-enoyl-[acp] + NADPH + H+ (R04956, EC 1.3.1.10). Catalysed by enoyl-[acyl-carrier protein] reductase I: fabI.
9. Hexanoyl-[acp] + Malonyl-[acyl-carrier protein] => 3-Oxooctanoyl-[acp]. Hexanoyl-[acp] + Malonyl-[acyl-carrier protein] <=> 3-Oxooctanoyl-[acp] + CO2 + Acyl-carrier protein (R04957, EC 2.3.1.179). Catalysed by 3-oxoacyl-[acyl-carrier-protein] synthase II: fabF.
10. 3-Oxooctanoyl-[acp] <=> (3R)-3-Hydroxyoctanoyl-[acyl-carrier protein]. (3R)-3-Hydroxyoctanoyl-[acyl-carrier protein] + NADP+ <=> 3-Oxooctanoyl-[acp] + NADPH + H+ (R04536, EC 1.1.1.100). Catalysed by 3-oxoacyl-[acyl-carrier protein] reductase: fabG.
11. (3R)-3-Hydroxyoctanoyl-[acyl-carrier protein] <=> trans-Oct-2-enoyl-[acp]. (3R)-3-Hydroxyoctanoyl-[acyl-carrier protein] <=> trans-Oct-2-enoyl-[acp] + H2O (R04537, EC 4.2.1.59). Catalysed by 3-hydroxyacyl-[acyl-carrier-protein] dehydratase: fabZ.
12. trans-Oct-2-enoyl-[acp] <=> Octanoyl-[acp]. Octanoyl-[acp] + NAD+ <=> trans-Oct-2-enoyl-[acp] + NADH + H+ (R04958, EC 1.3.1.9). Catalysed by enoyl-[acyl-carrier protein] reductase I: fabI; enoyl-[acyl-carrier protein] reductase II: fabK. Alternatively: Octanoyl-[acp] + NADP+ <=> trans-Oct-2-enoyl-[acp] + NADPH + H+ (R04959, EC 1.3.1.10). Catalysed by enoyl-[acyl-carrier protein] reductase I: fabI.
13. Octanoyl-[acp] + Malonyl-[acyl-carrier protein] => 3-Oxodecanoyl-[acp]. Octanoyl-[acp] + Malonyl-[acyl-carrier protein] <=> 3-Oxodecanoyl-[acp] + CO2 + Acyl-carrier protein (R04960, EC 2.3.1.179). Catalysed by 3-oxoacyl-[acyl-carrier-protein] synthase II: fabF.
14. 3-Oxodecanoyl-[acp] <=> (3R)-3-Hydroxydecanoyl-[acyl-carrier protein]. (3R)-3-Hydroxydecanoyl-[acyl-carrier protein] + NADP+ <=> 3-Oxodecanoyl-[acp] + NADPH (R04534, EC 1.1.1.100). Catalysed by 3-oxoacyl-[acyl-carrier protein] reductase: fabG.
15. (3R)-3-Hydroxydecanoyl-[acyl-carrier protein] <=> trans-Dec-2-enoyl-[acp]. (3R)-3-Hydroxydecanoyl-[acyl-carrier protein] <=> trans-Dec-2-enoyl-[acp] + H2O (R04535, EC 4.2.1.59). Catalysed by 3-hydroxyacyl-[acyl-carrier-protein] dehydratase: fabZ.
16. trans-Dec-2-enoyl-[acp] <=> Decanoyl-[acp]. Decanoyl-[acp] + NAD+ <=> trans-Dec-2-enoyl-[acp] + NADH + H+ (R04961, EC 1.3.1.9). Catalysed by enoyl-[acyl-carrier protein] reductase I: fabI; enoyl-[acyl-carrier protein] reductase II: fabK. Alternatively: Decanoyl-[acp] + NADP+ <=> trans-Dec-2-enoyl-[acp] + NADPH + H+ (R04962, EC 1.3.1.10). Catalysed by enoyl-[acyl-carrier protein] reductase I: fabI.
17. Decanoyl-[acp] + Malonyl-[acyl-carrier protein] => 3-Oxododecanoyl-[acp]. Decanoyl-[acp] + Malonyl-[acyl-carrier protein] <=> 3-Oxododecanoyl-[acp] + CO2 + Acyl-carrier protein (R04963, EC 2.3.1.179). Catalysed by 3-oxoacyl-[acyl-carrier-protein] synthase II: fabF.
18. 3-Oxododecanoyl-[acp] <=> (3R)-3-Hydroxydodecanoyl-[acyl-carrier protein]. (3R)-3-Hydroxydodecanoyl-[acyl-carrier protein] + NADP+ <=> 3-Oxododecanoyl-[acp] + NADPH + H+ (R04964, EC 1.1.1.100). Catalysed by 3-oxoacyl-[acyl-carrier protein] reductase: fabG.
19. (3R)-3-Hydroxydodecanoyl-[acyl-carrier protein] <=> trans-Dodec-2-enoyl-[acp]. (3R)-3-Hydroxydodecanoyl-[acyl-carrier protein] <=> trans-Dodec-2-enoyl-[acp] + H2O (R04965, EC 4.2.1.59). Catalysed by 3-hydroxyacyl-[acyl-carrier-protein] dehydratase: fabZ.
20. trans-Dodec-2-enoyl-[acp] <=> Dodecanoyl-[acyl-carrier protein]. Dodecanoyl-[acyl-carrier protein] + NAD+ <=> trans-Dodec-2-enoyl-[acp] + NADH + H+ (R04724, EC 1.3.1.9). Catalysed by enoyl-[acyl-carrier protein] reductase I: fabI; enoyl-[acyl-carrier protein] reductase II: fabK. Alternatively: Dodecanoyl-[acyl-carrier protein] + NADP+ <=> trans-Dodec-2-enoyl-[acp] + NADPH + H+ (R04725, EC 1.3.1.10). Catalysed by enoyl-[acyl-carrier protein] reductase I: fabI.
21. Dodecanoyl-[acyl-carrier protein] + Malonyl-[acyl-carrier protein] => 3-Oxotetradecanoyl-[acp]. Dodecanoyl-[acyl-carrier protein] + Malonyl-[acyl-carrier protein] <=> 3-Oxotetradecanoyl-[acp] + CO2 + Acyl-carrier protein (R04726, EC 2.3.1.179). Catalysed by 3-oxoacyl-[acyl-carrier-protein] synthase II: fabF.
22. 3-Oxotetradecanoyl-[acp] <=> (3R)-3-Hydroxytetradecanoyl-[acyl-carrier protein]. (3R)-3-Hydroxytetradecanoyl-[acyl-carrier protein] + NADP+ <=> 3-Oxotetradecanoyl-[acp] + NADPH + H+ (R04566, EC 1.1.1.100). Catalysed by 3-oxoacyl-[acyl-carrier protein] reductase: fabG.
23. (3R)-3-Hydroxytetradecanoyl-[acyl-carrier protein] <=> trans-Tetradec-2-enoyl-[acp]. (3R)-3-Hydroxytetradecanoyl-[acyl-carrier protein] <=> trans-Tetradec-2-enoyl-[acp] + H2O (R04568, EC 4.2.1.59). Catalysed by 3-hydroxyacyl-[acyl-carrier-protein] dehydratase: fabZ.
24. trans-Tetradec-2-enoyl-[acp] <=> Tetradecanoyl-[acp]. Tetradecanoyl-[acp] + NAD+ <=> trans-Tetradec-2-enoyl-[acp] + NADH + H+ (R04966, EC 1.3.1.9). Catalysed by enoyl-[acyl-carrier protein] reductase I: fabI; enoyl-[acyl-carrier protein] reductase II: fabK. Alternatively: Tetradecanoyl-[acp] + NADP+ <=> trans-Tetradec-2-enoyl-[acp] + NADPH + H+ (R04967, EC 1.3.1.10). Catalysed by enoyl-[acyl-carrier protein] reductase I: fabI.
25. Tetradecanoyl-[acp] + Malonyl-[acyl-carrier protein] => 3-Oxohexadecanoyl-[acp]. Tetradecanoyl-[acp] + Malonyl-[acyl-carrier protein] <=> 3-Oxohexadecanoyl-[acp] + CO2 + Acyl-carrier protein (R04968, EC 2.3.1.179). Catalysed by 3-oxoacyl-[acyl-carrier-protein] synthase II: fabF.
26. 3-Oxohexadecanoyl-[acp] <=> (3R)-3-Hydroxypalmitoyl-[acyl-carrier protein]. (3R)-3-Hydroxypalmitoyl-[acyl-carrier protein] + NADP+ <=> 3-Oxohexadecanoyl-[acp] + NADPH + H+ (R04543, EC 1.1.1.100). Catalysed by 3-oxoacyl-[acyl-carrier protein] reductase: fabG.
27. (3R)-3-Hydroxypalmitoyl-[acyl-carrier protein] <=> trans-Hexadec-2-enoyl-[acp]. (3R)-3-Hydroxypalmitoyl-[acyl-carrier protein] <=> trans-Hexadec-2-enoyl-[acp] + H2O (R04544, EC 4.2.1.59). Catalysed by 3-hydroxyacyl-[acyl-carrier-protein] dehydratase: fabZ.
28. trans-Hexadec-2-enoyl-[acp] <=> Hexadecanoyl-[acp]. Hexadecanoyl-[acp] + NAD+ <=> trans-Hexadec-2-enoyl-[acp] + NADH + H+ (R04969, EC 1.3.1.9). Catalysed by enoyl-[acyl-carrier protein] reductase I: fabI; enoyl-[acyl-carrier protein] reductase II: fabK. Alternatively: Hexadecanoyl-[acp] + NADP+ <=> trans-Hexadec-2-enoyl-[acp] + NADPH + H+ (R04970, EC 1.3.1.10). Catalysed by enoyl-[acyl-carrier protein] reductase I: fabI.

Fatty acid biosynthesis, initiation (module M00082, partly present)
1. Acetyl-CoA <=> Malonyl-CoA. Reaction R00742. No gene is listed for this step.
2. Malonyl-CoA => Malonyl-[acyl-carrier protein]. Malonyl-CoA + Acyl-carrier protein <=> CoA + Malonyl-[acyl-carrier protein] (R01626, EC 2.3.1.39). Catalysed by [acyl-carrier-protein] S-malonyltransferase: fabD (FQB35_06345).
3. From the substrate of step 1: Acetyl-CoA => Acetyl-[acyl-carrier protein]. Reaction R01624. No gene is listed for this step.
4. Acetyl-[acyl-carrier protein] + Malonyl-[acyl-carrier protein] => Acetoacetyl-[acp]. Reaction R04355 (fabF), as in step 1 of module M00083.
  Alternative to steps 3-4: Acetyl-CoA + Malonyl-[acyl-carrier protein] => Acetoacetyl-[acp]. Acetyl-CoA + Malonyl-[acyl-carrier protein] <=> Acetoacetyl-[acp] + CoA + CO2 (R10707, EC 2.3.1.180). Catalysed by 3-oxoacyl-[acyl-carrier-protein] synthase III: FQB35_06335.

Further reactions
  Acyl-[acyl-carrier protein] + Malonyl-[acyl-carrier protein] => 3-Oxoacyl-[acyl-carrier protein]. Acyl-[acyl-carrier protein] + Malonyl-[acyl-carrier protein] <=> 3-Oxoacyl-[acyl-carrier protein] + CO2 + Acyl-carrier protein (R02768, EC 2.3.1.179). Catalysed by 3-oxoacyl-[acyl-carrier-protein] synthase II: fabF.
  3-Oxoacyl-[acyl-carrier protein] <=> (3R)-3-Hydroxyacyl-[acyl-carrier protein]. (3R)-3-Hydroxyacyl-[acyl-carrier protein] + NADP+ <=> 3-Oxoacyl-[acyl-carrier protein] + NADPH + H+ (R02767, EC 1.1.1.100). Catalysed by 3-oxoacyl-[acyl-carrier protein] reductase: fabG.
  (3R)-3-Hydroxyacyl-[acyl-carrier protein] <=> trans-2,3-Dehydroacyl-[acyl-carrier protein]. (3R)-3-Hydroxyacyl-[acyl-carrier protein] <=> trans-2,3-Dehydroacyl-[acyl-carrier protein] + H2O (R10208, EC 4.2.1.59). Catalysed by 3-hydroxyacyl-[acyl-carrier-protein] dehydratase: fabZ.
  trans-2,3-Dehydroacyl-[acyl-carrier protein] <=> Acyl-[acyl-carrier protein]. Acyl-[acyl-carrier protein] + NAD+ <=> trans-2,3-Dehydroacyl-[acyl-carrier protein] + NADH + H+ (R01403, EC 1.3.1.9). Catalysed by enoyl-[acyl-carrier protein] reductase I: fabI; enoyl-[acyl-carrier protein] reductase II: fabK.
  trans-2,3-Dehydroacyl-[acyl-carrier protein] <=> Acyl-[acyl-carrier protein]. Acyl-[acyl-carrier protein] + NADP+ <=> trans-2,3-Dehydroacyl-[acyl-carrier protein] + NADPH + H+ (R01404, EC 1.3.1.10). Catalysed by enoyl-[acyl-carrier protein] reductase I: fabI.
  Hexadecanoyl-[acp] + Malonyl-[acyl-carrier protein] => 3-Oxostearoyl-[acp]. Hexadecanoyl-[acp] + Malonyl-[acyl-carrier protein] <=> 3-Oxostearoyl-[acp] + Acyl-carrier protein + CO2 (R07762, EC 2.3.1.179). Catalysed by 3-oxoacyl-[acyl-carrier-protein] synthase II: fabF.
  3-Oxostearoyl-[acp] <=> (3R)-3-Hydroxyoctadecanoyl-[acyl-carrier protein]. 3-Oxostearoyl-[acp] + NADPH + H+ <=> (3R)-3-Hydroxyoctadecanoyl-[acyl-carrier protein] + NADP+ (R07763, EC 1.1.1.100). Catalysed by 3-oxoacyl-[acyl-carrier protein] reductase: fabG.
  (3R)-3-Hydroxyoctadecanoyl-[acyl-carrier protein] <=> (2E)-Octadecenoyl-[acp]. (3R)-3-Hydroxyoctadecanoyl-[acyl-carrier protein] <=> (2E)-Octadecenoyl-[acp] + H2O (R07764, EC 2.3.1.-, 4.2.1.-). Catalysed by 3-hydroxyacyl-[acyl-carrier-protein] dehydratase: fabZ.
  (2E)-Octadecenoyl-[acp] <=> Octadecanoyl-[acyl-carrier protein]. (2E)-Octadecenoyl-[acp] + NADH + H+ <=> Octadecanoyl-[acyl-carrier protein] + NAD+ (R07765, EC 1.3.1.9). Catalysed by enoyl-[acyl-carrier protein] reductase I: fabI; enoyl-[acyl-carrier protein] reductase II: fabK.

Other genes on the map
  acpP (FQB35_06355): acyl carrier protein [K02078]
  FQB35_11010: acyl carrier protein [K02078]
  acpP (FQB35_12710): acyl carrier protein [K02078]

Modules complete in this genome
  Fatty acid biosynthesis, elongation (M00083)
